A KEGG organism pathway
Organism: Hujiaoplasma nucleasis (Prokaryotes > Bacteria > Mycoplasmatota > Hujiaoplasma)
Derived from the reference map by orthology, which does not show that the pathway is active here.

## Reaction sequence 1 (genes listed for only part of it)
1. D-Glucose 1-phosphate => UDP-glucose. Reaction R00289. No gene is listed for this step.
2. UDP-glucose => Amylose. Reaction R00292. No gene is listed for this step.
3. From the substrate of step 1: D-Glucose 1-phosphate => ADP-glucose. ATP + D-Glucose 1-phosphate <=> Diphosphate + ADP-glucose (R00948, EC 2.7.7.27). Catalysed by glucose-1-phosphate adenylyltransferase: HF295_02005, HF295_03805.
4. ADP-glucose => Amylose. ADP-glucose + Amylose <=> ADP + Amylose (R02421, EC 2.4.1.21). Catalysed by starch synthase: HF295_02010, HF295_03800.
5. Amylose <=> Starch (R02110, EC 2.4.1.18). Catalysed by 1,4-alpha-glucan branching enzyme: glgB (HF295_03810).

## Reaction sequence 2
1. Starch => D-Glucose 1-phosphate. Starch + Orthophosphate <=> Amylose + D-Glucose 1-phosphate (R02111, EC 2.4.1.1). Catalysed by glycogen phosphorylase: HF295_03795; pullulanase: pulA (HF295_01920), pulA (HF295_04200).
2. D-Glucose 1-phosphate <=> D-Glucose 6-phosphate (R08639, EC 5.4.2.2). Catalysed by phosphoglucomutase: HF295_03765.

## Further reactions
* D-Glucose 6-phosphate <=> D-Fructose 6-phosphate (R00771, EC 5.3.1.9). Catalysed by glucose-6-phosphate isomerase: HF295_06365.
* Cellobiose => D-Glucose. Cellobiose + H2O <=> 2 D-Glucose (R00306, EC 3.2.1.21). Catalysed by beta-glucosidase: HF295_01175, HF295_08060.
* Cellodextrin => Cellobiose + D-Glucose. Cellodextrin + (n-2) H2O <=> (n-2) D-Glucose + Cellobiose (R02887, EC 3.2.1.21). Catalysed by beta-glucosidase: HF295_01175, HF295_08060.
* Starch <=> Dextrin + Maltose (R02112, EC 3.2.1.1). Catalysed by alpha-amylase: HF295_01925, HF295_07125, HF295_07590.
* Dextrin => D-Glucose. Dextrin + H2O <=> D-Glucose + Dextrin (R01791, EC 3.2.1.10). Catalysed by oligo-1,6-glucosidase: HF295_01945.
* Maltodextrin => Maltose. Maltodextrin + H2O <=> Maltose (R11262, EC 3.2.1.1). Catalysed by alpha-amylase: HF295_01925, HF295_07125, HF295_07590.
* Sucrose => D-Glucose + D-Fructose. Sucrose + H2O <=> D-Fructose + D-Glucose (R00801, EC 3.2.1.10). Catalysed by oligo-1,6-glucosidase: HF295_01945.
* Isomaltose => D-Glucose. Isomaltose + H2O <=> alpha-D-Glucose + D-Glucose (R01718, EC 3.2.1.10). Catalysed by oligo-1,6-glucosidase: HF295_01945.
* beta-D-Glucoside => D-Glucose. beta-D-Glucoside + H2O <=> D-Glucose + ROH (R03527, EC 3.2.1.21). Catalysed by beta-glucosidase: HF295_01175, HF295_08060.

Name of this pathway: Starch and sucrose metabolism - Hujiaoplasma nucleasis
KEGG pathway tbk00500
Class: Metabolism > Carbohydrate metabolism

## Modules complete in this genome
* Glycogen biosynthesis, glucose-1P => glycogen/starch (M00854)
